Biosynthesis of various plant secondary metabolites - Pseudomonas syringae pv. tomato DC3000
KEGG pathway pst00999
Organism: Pseudomonas syringae pv. tomato DC3000 (Prokaryotes > Bacteria > other Gammaproteobacteria > Pseudomonas)
Genes are placed on KEGG's reference pathway by orthology. The organism may not use every step.
Class: Metabolism > Biosynthesis of other secondary metabolites

Reactions:
* L-Methionine => S-Adenosyl-L-methionine. Orthophosphate + Diphosphate + S-Adenosyl-L-methionine <=> ATP + L-Methionine + H2O (R00177, EC 2.5.1.6). Catalysed by S-adenosylmethionine synthetase: metK (PSPTO_0383).
* cis-beta-D-Glucosyl-2-hydroxycinnamate => cis-2-Hydroxycinnamate. cis-beta-D-Glucosyl-2-hydroxycinnamate + H2O <=> cis-2-Hydroxycinnamate + D-Glucose (R04998, EC 3.2.1.21). Catalysed by beta-glucosidase: PSPTO_3170, PSPTO_3318, PSPTO_3694, bglX (PSPTO_4290).
* 3-Dehydroshikimate => 3,5-Dehydroshikimate. 3-Dehydroshikimate + NADP+ <=> 3,5-Dehydroshikimate + NADPH + H+ (R12885, EC 1.1.1.25). Catalysed by shikimate dehydrogenase: aroE (PSPTO_0169).

Compounds on the reference map, across all species:
S-Adenosyl-L-methionine; Acetyl-CoA; Oxaloacetate; L-Aspartate; L-Methionine; Phosphoenolpyruvate; L-Tryptophan; L-Phenylalanine; L-Tyrosine; Malonyl-CoA; Anthranilate; Agmatine; p-Coumaroyl-CoA; Chorismate; Prephenate; Caffeoyl-CoA; Geranylgeranyl diphosphate; Feruloyl-CoA; trans-Cinnamate; trans,trans-Farnesyl diphosphate; Indole; Shikimate; Coniferyl alcohol; Squalene; Bergaptol; Xanthotoxol; (S)-2,3-Epoxysqualene; 1-O-Galloyl-beta-D-glucose; 3-(2-Hydroxyphenyl)propanoate; Gallate; Scopolin; Bergapten; Scopoletin; trans-2-Hydroxycinnamate; Xanthotoxin; Isopimpinellin; Dihydrocoumarin; 3-Dehydroshikimate; 5-Hydroxyxanthotoxin; Indoleglycerol phosphate; p-Coumaroylagmatine; Pentagalloylglucose; DIMBOA-glucoside; trans-beta-D-Glucosyl-2-hydroxycinnamate; Nicotianamine; (+)-Pinoresinol; cis-2-Hydroxycinnamate; cis-beta-D-Glucosyl-2-hydroxycinnamate; Coumarin; Zeaxanthin; Dronabinol; Cannabidiol; Gramine; Hordatine A; Hordatine B; Crocetin; Crocin; beta-Amyrin; Echinocystic acid; Ginsenoside Rg1; Quillaic acid; Angelicin; Esculetin; Fraxetin; Marmesin; Psoralen; Scoparone; Umbelliferone; Deoxypodophyllotoxin; Dihydroanhydropodorhizol; Lariciresinol; Matairesinol; Cannabidiolic acid; Podophyllotoxin; 3-Hydroxyindolin-2-one; Indolin-2-one; 2'-Deoxymugineic acid; 3''-Deamino-3''-oxonicotianamine; Mugineic acid; 3-Epihydroxymugineic acid; 3-Epihydroxy-2'-deoxymugineic acid; HBOA; DIBOA; DIBOA-glucoside; Picrocrocin; Safranal; Oleanolic acid; trans-Crocetin (beta-D-glucosyl) (beta-D-gentibiosyl) ester; TRIBOA-glucoside; Isoscopoletin; Osthenol; Demethylsuberosin; Secoisolariciresinol; Feruloylagmatine; (+)-Columbianetin; Crocetin dialdehyde; (3S)-3-Hydroxycyclocitral; Dammarenediol-II; beta-D-Glucosyl crocetin; Bis(beta-D-glucosyl) crocetin; beta-D-Gentiobiosyl crocetin; Cannabigerolate; 3,5,7-Trioxododecanoyl-CoA; 2,4-Dihydroxy-6-pentylbenzoate; (-)-Lariciresinol; (-)-Pinoresinol; (+)-Secoisolariciresinol; Ginsenoside Rb1; Protopanaxadiol; Protopanaxatriol; Ginsenoside Rd; Ginsenoside Rg3; Ginsenoside F2; Ginsenoside F1; beta-Citraurin; Bursehernin; (-)-5'-Demethylyatein; Pluviatolide; 6-Hydroxyferuloyl-CoA; 3-(Aminomethyl)indole; (1H-Indol-3-yl)-N-methylmethanamine; Delta9-Tetrahydrocannabinolate; Sideretin; 2,4-Dihydroxycinnamoyl-CoA; Ginsenoside C-K; (20S)-Ginsenoside Rh2; Ginsenoside Rh1; Bergamottin; Epoxybergamottin; 6',7'-Dihydroxybergamottin; 3,5-Dehydroshikimate; 5,8-Dihydroxypsoralen; 8-Hydroxybergapten; 6,7,8-Trihydroxycoumarin; Quillaic acid 3-O-beta-D-glucuronide; Quillaic acid 3-O-beta-D-galactosyl-1,2-beta-D-glucuronide; Quillaic acid 3-O-beta-D-xylosyl-1,3-(beta-D-galactosyl-1,2)-beta-D-glucuronide; Quillaic acid 3-O-alpha-L-rhamnosyl-1,3-(beta-D-galactosyl-1,2)-beta-D-glucuronide; Quillaic acid 3-O-beta-D-xylosyl-1,3-(beta-D-galactosyl-1,2)-beta-D-glucuronide-28-O-beta-D-fucoside; Quillaic acid 3-O-alpha-L-rhamnosyl-1,3-(beta-D-galactosyl-1,2)-beta-D-glucuronide-28-O-beta-D-fucoside; Quillaic acid 3-O-beta-D-xylosyl-1,3-(beta-D-galactosyl-1,2)-beta-D-glucuronide-28-O-alpha-L-rhamnosyl-1,2-beta-D-fucoside; Quillaic acid 3-O-alpha-L-rhamnosyl-1,3-(beta-D-galactosyl-1,2)-beta-D-glucuronide-28-O-alpha-L-rhamnosyl-1,2-beta-D-fucoside; Quillaic acid 3-O-beta-D-xylosyl-1,3-(beta-D-galactosyl-1,2)-beta-D-glucuronide-28-O-beta-D-xylosyl-1,4-alpha-L-rhamnosyl-1,2-beta-D-fucoside; Quillaic acid 3-O-alpha-L-rhamnosyl-1,3-(beta-D-galactosyl-1,2)-beta-D-glucuronide-28-O-beta-D-xylosyl-1,4-alpha-L-rhamnosyl-1,2-beta-D-fucoside; Quillaic acid 3-O-beta-D-xylosyl-1,3-(beta-D-galactosyl-1,2)-beta-D-glucuronide-28-O-beta-D-xylosyl-1,3-beta-D-xylosyl-1,4-alpha-L-rhamnosyl-1,2-beta-D-fucoside; Quillaic acid 3-O-alpha-L-rhamnosyl-1,3-(beta-D-galactosyl-1,2)-beta-D-glucuronide-28-O-beta-D-xylosyl-1,3-beta-D-xylosyl-1,4-alpha-L-rhamnosyl-1,2-beta-D-fucoside; Quillaic acid 3-O-beta-D-xylosyl-1,3-(beta-D-galactosyl-1,2)-beta-D-glucuronide-28-O-beta-D-apiosyl-1,3-beta-D-xylosyl-1,4-alpha-L-rhamnosyl-1,2-beta-D-fucoside; Quillaic acid 3-O-alpha-L-rhamnosyl-1,3-(beta-D-galactosyl-1,2)-beta-D-glucuronide-28-O-beta-D-apiosyl-1,3-beta-D-xylosyl-1,4-alpha-L-rhamnosyl-1,2-beta-D-fucoside; Quillaic acid 3-O-beta-D-xylosyl-1,3-(beta-D-galactosyl-1,2)-beta-D-glucuronide 28-O-beta-D-apiosyl-1,3-beta-D-xylosyl-1,4-(beta-D-glucosyl-1,3)-alpha-L-rhamnosyl-1,2-(alpha-L-rhamnosyl-1,3)-4-O-acetyl-beta-D-fucoside

Related pathways:
* Glycolysis / Gluconeogenesis; Citrate cycle (TCA cycle); Cysteine and methionine metabolism; Phenylalanine, tyrosine and tryptophan biosynthesis; Terpenoid backbone biosynthesis
